2-deoxy-D-ribose 1-phosphate degradation in Halogranum gelatinilyticum

Class: Carbohydrate degradation. Proteins placed by automatic annotation (unreviewed entries).

Sub-pathway: D-glyceraldehyde 3-phosphate and acetaldehyde from 2-deoxy-alpha-D-ribose 1-phosphate
Step 2 of 2: deoxyribose-phosphate aldolase (EC 4.1.2.4). Genes: deoC (SAMN04487949_2137, A0A1G9UCE0)
  2-deoxy-D-ribose 5-phosphate = D-glyceraldehyde 3-phosphate + acetaldehyde [RHEA:12821]
